# Protein biosynthesis > aminoacyl-tRNA synthetase activities > lysine-tRNA ligase

Organism: Cucumis sativus L.
Source: MapMan bin assignment (PLAZA 5.0)

Genes assigned to this bin (2):
- CsaV3_2G008510
- CsaV3_4G017540

Identifier: 17.2.13
Parent bin: Protein biosynthesis > aminoacyl-tRNA synthetase activities
